# Protein translocation > nucleus > nucleocytoplasmic transport > nuclear pore complex (NPC) > cytoplasmic filaments > nucleoporin (NUP214)

Organism: Oryza sativa ssp. japonica
Source: MapMan bin assignment (PLAZA 5.0)

Genes assigned to this bin (1):
- LOC4344328 (nuclear pore complex protein NUP214)

Identifier: 23.5.1.1.7.1
Parent bin: Protein translocation > nucleus > nucleocytoplasmic transport > nuclear pore complex (NPC) > cytoplasmic filaments
